Organism: Olea europaea
Source: MapMan bin assignment (PLAZA 5.0)

Genes assigned to this bin (7):
Oeu013645.3, Oeu010407.1, Oeu045543.1, Oeu011959.1, Oeu061993.1, Oeu018583.1, Oeu011757.3

MapMan bin: Lipid metabolism > lipid degradation > triacylglycerol lipase activities > diacyl-/triacylglycerol lipase activities > lipase (LIP)
Identifier: 5.7.1.2.2
Parent bin: Lipid metabolism > lipid degradation > triacylglycerol lipase activities > diacyl-/triacylglycerol lipase activities
